# Cell cycle organisation > DNA replication > preinitiation > MCM replicative DNA helicase complex > associated component BICE1

Organism: Phyllostachys edulis
Source: MapMan bin assignment (PLAZA 5.0)

Genes assigned to this bin (5):
PH02Gene15496, PH02Gene42186, PH02Gene13276, PH02Gene51071, PH02Gene19670

Identifier: 13.2.1.2.8
Parent bin: Cell cycle organisation > DNA replication > preinitiation > MCM replicative DNA helicase complex
